Cell cycle organisation > organelle division > plastid division > peptidoglycan system > UDP-N-acetylmuramic acid formation
Petunia axillaris, MapMan bin assignment (PLAZA 5.0)

Identifier: 13.6.1.8.1
Parent bin: Cell cycle organisation > organelle division > plastid division > peptidoglycan system
Child terms with annotated genes: Cell cycle organisation > organelle division > plastid division > peptidoglycan system > UDP-N-acetylmuramic acid formation > enzyme MurA (1); Cell cycle organisation > organelle division > plastid division > peptidoglycan system > UDP-N-acetylmuramic acid formation > enzyme MurB (2)

Cell cycle organisation > organelle division > plastid division > peptidoglycan system > UDP-N-acetylmuramic acid formation > enzyme MurA (1):
Peaxi162Scf00069g02232

Cell cycle organisation > organelle division > plastid division > peptidoglycan system > UDP-N-acetylmuramic acid formation > enzyme MurB (2):
Peaxi162Scf00501g00319 Peaxi162Scf00501g00324
